Cofactor and Prosthetic Group Biosynthesis in Actinomadura madurae DSM 43067
Subsystem of EMBL GEMs Actinomadura madurae DSM 43067, a genome-scale metabolic model of Actinomadura madurae DSM 43067. It holds 126 reactions and 140 genes.
The model file names no subsystems; reactions are grouped by the subsystem or pathway that their identifiers have in BiGG, VMH, KEGG or MetaCyc, so a group may be only a fragment of its pathway.

- Apoprotein + CoA -> Acyl carrier protein + H+ + Adenosine 3',5'-bisphosphate in the cytosol. Acyl-carrier protein synthase (EC 2.7.8.7), encoded by WP_075023472.1.
- Chorismate + L-Glutamine -> 4-amino-4-deoxychorismate + L-Glutamate in the cytosol. 4-amino-4-deoxychorismate synthase (EC 2.6.1.85), encoded by WP_021592836.1 or (WP_021592836.1 and WP_021597061.1).
- 4-amino-4-deoxychorismate -> 4-Aminobenzoate + H+ + Pyruvate in the cytosol. 4-aminobenzoate synthase (EC 4.1.3.38), encoded by WP_021592836.1 or mltG [WP_024935462_1].
- 4-Aminobenzoate + 6-hydroxymethyl-dihydropterin pyrophosphate -> Dihydropteroate + Diphosphate in the cytosol. Dihydropteroate synthase (EC 2.5.1.15), encoded by folP [WP_033331140_1] or WP_075021070.1.
- ATP + Dihydropteroate + L-Glutamate -> ADP + 7,8-Dihydrofolate + H+ + Phosphate in the cytosol. Dihydrofolate synthase (EC 6.3.2.17), encoded by WP_075022689.1 or K8Z49_RS15105 [WP_075022690_1].
- 7,8-Dihydrofolate + H+ + NADPH <-> NADP+ + 5,6,7,8-Tetrahydrofolate in the cytosol. Dihydrofolate reductase (EC 1.5.1.3), encoded by WP_075023447.1.
- Glyceraldehyde 3-phosphate + H+ + Pyruvate -> CO2 + 1-deoxy-D-xylulose 5-phosphate in the cytosol. 1-deoxy-D-xylulose 5-phosphate synthase (EC 2.2.1.7), encoded by WP_075020298.1.
- 1-deoxy-D-xylulose 5-phosphate + H+ + NADPH -> 2-C-methyl-D-erythritol 4-phosphate + NADP+ in the cytosol. 1-deoxy-D-xylulose reductoisomerase (EC 1.1.1.267), encoded by dxr [WP_021596336_1].
- 2-C-methyl-D-erythritol 4-phosphate + CTP + H+ -> 4-(cytidine 5'-diphospho)-2-C-methyl-D-erythritol + Diphosphate in the cytosol. 2-C-methyl-D-erythritol 4-phosphate cytidylyltransferase (EC 2.7.7.60), encoded by WP_081842448.1.
- 4-(cytidine 5'-diphospho)-2-C-methyl-D-erythritol + ATP -> 2-phospho-4-(cytidine 5'-diphospho)-2-C-methyl-D-erythritol + ADP + H+ in the cytosol. 4-(cytidine 5'-diphospho)-2-C-methyl-D-erythritol kinase (EC 2.7.1.148), encoded by WP_081842667.1.
- 2-phospho-4-(cytidine 5'-diphospho)-2-C-methyl-D-erythritol -> 2-C-methyl-D-erythritol 2,4-cyclodiphosphate + CMP in the cytosol. 2-C-methyl-D-erythritol 2,4-cyclodiphosphate synthase (EC 4.6.1.12), encoded by WP_075023828.1.
- 2-C-methyl-D-erythritol 2,4-cyclodiphosphate + NADH -> 1-hydroxy-2-methyl-2-(E)-butenyl 4-diphosphate + H2O + NAD+ in the cytosol. 2C-methyl-D-erythritol 2,4 cyclodiphosphate dehydratase, encoded by ispG [WP_021596338_1].
- H+ + 1-hydroxy-2-methyl-2-(E)-butenyl 4-diphosphate + NADH -> Dimethylallyl diphosphate + H2O + NAD+ in the cytosol. 1-hydroxy-2-methyl-2-(E)-butenyl 4-diphosphate reductase (dmpp) (EC 1.17.1.2), encoded by K8Z49_RS19345 [WP_021595359_1] or rpsA [WP_075019929_1] or WP_075023640.1.
- Dimethylallyl diphosphate + Isopentenyl diphosphate -> Geranyl diphosphate + Diphosphate in the cytosol. Dimethylallyltranstransferase (EC 2.5.1.1), encoded by WP_021599839.1 or K8Z49_RS37515 [WP_075023639_1].
- Geranyl diphosphate + Isopentenyl diphosphate -> Farnesyl diphosphate + Diphosphate in the cytosol. Geranyltranstransferase (EC 2.5.1.10), encoded by WP_021599839.1 or WP_075024913.1 or WP_081842795.1.
- Farnesyl diphosphate + H2O + Protoheme -> Heme O + Diphosphate in the cytosol. Heme O synthase (EC 2.5.1.-), no gene assigned.
- Farnesyl diphosphate + 5 Isopentenyl diphosphate -> All-trans-Octaprenyl diphosphate + 5 Diphosphate in the cytosol. Octaprenyl pyrophosphate synthase (EC 2.5.1.90), encoded by WP_021599839.1 or WP_075023588.1.
- 1,4-Dihydroxy-2-naphthoate + All-trans-Octaprenyl diphosphate -> 2-Demethylmenaquinone 8 + CO2 + H+ + Diphosphate in the cytosol. 1,4-dihydroxy-2-naphthoate octaprenyltransferase, encoded by WP_075020113.1.
- 2-Demethylmenaquinone 8 + S-Adenosyl-L-methionine -> S-Adenosyl-L-homocysteine + H+ + Menaquinone 8 in the cytosol. S-adenosylmethione:2-demethylmenaquinone methyltransferase, encoded by WP_075020912.1 or WP_075022219.1 or WP_075022593.1 or K8Z49_RS12610 [WP_083597391_1].
- L-Aspartate + Menaquinone 8 -> H+ + Iminoaspartate + Menaquinol 8 in the cytosol. L-aspartate oxidase, encoded by WP_083597613.1.
- Dihydroxyacetone phosphate + Iminoaspartate -> 2 H2O + Phosphate + Quinolinate in the cytosol. Quinolinate synthase (EC 2.5.1.72), encoded by WP_024936550.1.
- 2 H+ + 5-Phospho-alpha-D-ribose 1-diphosphate + Quinolinate -> CO2 + Nicotinate D-ribonucleotide + Diphosphate in the cytosol. Nicotinate-nucleotide diphosphorylase (carboxylating) (EC 2.4.2.19), encoded by nadC [WP_075021065_1].
- Isopentenyl diphosphate <-> Dimethylallyl diphosphate in the cytosol. Isopentenyl-diphosphate D-isomerase (EC 5.3.3.2), encoded by idi [WP_024936648_1].
- H+ + 1-hydroxy-2-methyl-2-(E)-butenyl 4-diphosphate + NADH -> H2O + Isopentenyl diphosphate + NAD+ in the cytosol. 1-hydroxy-2-methyl-2-(E)-butenyl 4-diphosphate reductase (ipdp) (EC 1.17.1.2), encoded by K8Z49_RS19345 [WP_021595359_1] or rpsA [WP_075019929_1] or WP_075023640.1.
- 1-deoxy-D-xylulose 5-phosphate + NAD+ + O-Phospho-4-hydroxy-L-threonine -> CO2 + H+ + 2 H2O + NADH + Pyridoxine 5'-phosphate + Phosphate in the cytosol. Pyridoxine 5'-phosphate synthase, no gene assigned.
- O2 + Pyridoxine 5'-phosphate -> Hydrogen peroxide + Pyridoxal 5'-phosphate in the cytosol. Pyridoxine 5'-phosphate oxidase (EC 1.4.3.5), encoded by pdxH [WP_021596939_1].
- D-Alanine + Pyridoxal 5'-phosphate -> Pyridoxamine 5'-phosphate + Pyruvate in the cytosol. D-alanine transaminase, encoded by K8Z49_RS07485 [WP_021595661_1].
- H2O + Pyridoxamine 5'-phosphate -> Phosphate + Pyridoxamine in the cytosol. Hypothetical enyme (EC 3.1.3.74), encoded by K8Z49_RS05775 [WP_021599376_1].
- H2O + O2 + Pyridoxamine 5'-phosphate -> Hydrogen peroxide + Ammonium + Pyridoxal 5'-phosphate in the cytosol. Pyridoxamine 5'-phosphate oxidase (EC 1.4.3.5), encoded by pdxH [WP_021596939_1].
- L-Alanine + Pyridoxal 5'-phosphate -> Pyridoxamine 5'-phosphate + Pyruvate in the cytosol. Alanine transaminase, encoded by K8Z49_RS07485 [WP_021595661_1].
- H2O + Pyridoxal 5'-phosphate -> Phosphate + Pyridoxal in the cytosol. Pyridoxal 5-phosphate phosphatase (EC 3.1.3.74), encoded by K8Z49_RS29390 [WP_021596895_1] or K8Z49_RS05775 [WP_021599376_1].
- ATP + Pyridoxal -> ADP + H+ + Pyridoxal 5'-phosphate in the cytosol. Pyridoxal kinase (EC 2.7.1.35), no gene assigned.
- H2O + Pyridoxine 5'-phosphate -> Phosphate + Pyridoxine in the cytosol. Pyridoxine 5-phosphate phosphatase (EC 3.1.3.74), encoded by K8Z49_RS05775 [WP_021599376_1].
- ATP + L-Cysteine + 1-deoxy-D-xylulose 5-phosphate + L-Tyrosine -> 4-Methyl-5-(2-phosphoethyl)-thiazole + L-Alanine + AMP + CO2 + H+ + H2O + Diphosphate + 4-Hydroxy-benzyl alcohol in the cytosol. Thiazole phosphate synthesis, encoded by K8Z49_RS45530 [WP_021597176_1] or WP_075019836.1.
- 2-Methyl-4-amino-5-hydroxymethylpyrimidine diphosphate + 4-Methyl-5-(2-phosphoethyl)-thiazole + H+ -> Diphosphate + Thiamin monophosphate in the cytosol. Thiamine-phosphate diphosphorylase (EC 2.5.1.3), encoded by thiD [WP_024935321_1] or WP_083597213.1.
- ATP + Thiamin monophosphate -> ADP + Thiamine diphosphate in the cytosol. Thiamine-phosphate kinase (EC 2.7.4.16), encoded by WP_021599911.1 or K8Z49_RS42835 [WP_075019621_1] or WP_075022885.1.
- 2-Oxoglutarate + H+ + Thiamine diphosphate -> CO2 + Succinate semialdehyde-thiamin diphosphate anion in the cytosol. 2-oxoglutarate decarboxylase (EC 4.1.1.71), encoded by menD [WP_075021823_1].
- Isochorismate + Succinate semialdehyde-thiamin diphosphate anion -> 2-Succinyl-6-hydroxy-2,4-cyclohexadiene-1-carboxylate + Pyruvate + Thiamine diphosphate in the cytosol. 2-succinyl-6-hydroxy-2,4-cyclohexadiene 1-carboxylate synthase, encoded by menD [WP_075021823_1].
- 2-Succinyl-6-hydroxy-2,4-cyclohexadiene-1-carboxylate -> H2O + O-Succinylbenzoate in the cytosol. O-succinylbenzoate-CoA synthase (EC 4.2.1.113), encoded by WP_075020471.1 or WP_075021822.1.
- ATP + CoA + O-Succinylbenzoate -> AMP + Diphosphate + O-Succinylbenzoyl-CoA in the cytosol. O-succinylbenzoate-CoA ligase (EC 6.2.1.26), encoded by K8Z49_RS03300 [WP_024934917_1] or WP_075021856.1.
- O-Succinylbenzoyl-CoA -> CoA + 1,4-Dihydroxy-2-naphthoate in the cytosol. Naphthoate synthase (EC 4.1.3.36), encoded by WP_075021821.1 or K8Z49_RS08855 [WP_081842470_1].
- ATP + L-Cysteine + L-Glutamate -> ADP + Gamma-L-Glutamyl-L-cysteine + H+ + Phosphate in the cytosol. Gamma-glutamylcysteine synthetase (EC 6.3.2.2), encoded by egtA [WP_075022105_1].
- ATP + Gamma-L-Glutamyl-L-cysteine + Glycine -> ADP + Reduced glutathione + H+ + Phosphate in the cytosol. Glutathione synthetase (EC 6.3.2.3), no gene assigned.
- Formaldehyde + Reduced glutathione <-> Hydroxymethylglutathione in the cytosol. Formaldehyde glutathione ligase (spontaneous) (EC 4.4.1.22), spontaneous (no gene).
- Hydroxymethylglutathione + NAD+ <-> S-Formylglutathione + H+ + NADH in the cytosol. Formaldehyde dehydrogenase (EC 1.1.1, 1.1.1.284), encoded by K8Z49_RS37305 [WP_021598082_1].
- S-Formylglutathione + H2O -> Formate + Reduced glutathione + H+ in the cytosol. S-Formylglutathione hydralase (EC 3.1.2.12), encoded by K8Z49_RS11820 [WP_075020611_1] or WP_083597853.1.
- Oxidized glutathione + H+ + NADPH <-> 2 Reduced glutathione + NADP+ in the cytosol. Glutathione oxidoreductase (EC 1.8.1.7), encoded by WP_075021703.1.
- ATP + L-Glutamate + TRNA (Glu) -> AMP + L-Glutamyl-tRNA(Glu) + Diphosphate in the cytosol. Glutamyl-tRNA synthetase (EC 6.1.1.24), encoded by WP_075024833.1.
- L-Glutamyl-tRNA(Glu) + H+ + NADPH -> L-Glutamate 1-semialdehyde + NADP+ + TRNA (Glu) in the cytosol. Glutamyl-tRNA reductase (EC 1.2.1.70), encoded by WP_083597606.1.
- L-Glutamate 1-semialdehyde <-> 5-Amino-4-oxopentanoate in the cytosol. Glutamate-1-semialdehyde aminotransferase (EC 5.4.3.8), encoded by hemL [WP_021591654_1] or K8Z49_RS18355 [WP_024934091_1] or K8Z49_RS37715 [WP_075024612_1].
- 2 5-Amino-4-oxopentanoate -> H+ + 2 H2O + Porphobilinogen in the cytosol. Porphobilinogen synthase (EC 4.2.1.24), encoded by hemB [WP_021591657_1].
- H2O + 4 Porphobilinogen -> Hydroxymethylbilane + 4 Ammonium in the cytosol. Hydroxymethylbilane synthase (EC 4.3.1.8), encoded by WP_075021034.1 or WP_075023648.1.
- Hydroxymethylbilane -> H2O + Uroporphyrinogen III in the cytosol. Uroporphyrinogen-III synthase (EC 4.2.1.75), encoded by WP_024936030.1 or WP_075021329.1.
- 2 S-Adenosyl-L-methionine + Uroporphyrinogen III -> 2 S-Adenosyl-L-homocysteine + Dihydrosirohydrochlorin + H+ in the cytosol. Uroporphyrinogen methyltransferase (EC 2.1.1.107), encoded by cobA [WP_021593094_1].
- Dihydrosirohydrochlorin + NAD+ -> H+ + NADH + Sirohydrochlorin in the cytosol. Sirohydrochlorin dehydrogenase (NAD) (EC 1.3.1.76), encoded by cobA [WP_021593094_1].
- Fe2+ + Sirohydrochlorin -> 3 H+ + Siroheme in the cytosol. Sirohydrochlorin ferrochelatase (EC 4.99.1.4), encoded by cobA [WP_021593094_1].
- Dihydrosirohydrochlorin + NAD+ -> H+ + NADH + Sirohydrochlorin 2 in the cytosol. SHCHD3, encoded by cobA [WP_021593094_1].
- 4 H+ + Uroporphyrinogen III -> 4 CO2 + Coproporphyrinogen III in the cytosol. Uroporphyrinogen decarboxylase (uroporphyrinogen III) (EC 4.1.1.37), encoded by WP_024936706.1.
- Coproporphyrinogen III + 2 H+ + O2 -> 2 CO2 + 2 H2O + Protoporphyrinogen IX in the cytosol. Coproporphyrinogen oxidase (O2 required) (EC 1.3.3.3), encoded by WP_075019724.1 or WP_083598465.1.
- 1.5 O2 + Protoporphyrinogen IX -> 3 H2O + Protoporphyrin in the cytosol. Protoporphyrinogen oxidase (aerobic) (EC 1.3.3.4), encoded by WP_075021874.1 or prmC [WP_075024644_1] or WP_083597386.1.
- Fe2+ + Protoporphyrin -> 2 H+ + Protoheme in the cytosol. Ferrochelatase (EC 4.99.1.1), encoded by WP_075020214.1.
- 3 Fumarate + Protoporphyrinogen IX -> Protoporphyrin + 3 Succinate in the cytosol. Protoporphyrinogen oxidase (anaerobic) (EC 1.3.3.4), encoded by WP_075021874.1.
- L-Glutamate + 2-Oxo-3-hydroxy-4-phosphobutanoate <-> 2-Oxoglutarate + O-Phospho-4-hydroxy-L-threonine in the cytosol. O-Phospho-4-hydroxy-L-threonine:2-oxoglutarate aminotransferase (EC 2.6.1.52), encoded by WP_075024685.1.
- H2O + O-Phospho-4-hydroxy-L-threonine -> 4-Hydroxy-L-threonine + Phosphate in the cytosol. 4-Hydroxy-L-threonine synthase (EC 4.2.3.1), encoded by WP_075024640.1.
- 4-Hydroxy-L-threonine + ATP -> ADP + H+ + O-Phospho-4-hydroxy-L-threonine in the cytosol. 4-Hydroxy-L-threonine kinase (EC 2.7.1), no gene assigned.
- 2-Demethylmenaquinol 8 + S-Adenosyl-L-methionine -> S-Adenosyl-L-homocysteine + H+ + Menaquinol 8 in the cytosol. S-adenosylmethione:2-demthylmenaquinole methyltransferase (menaquinone 8) (EC 2.1.1.163), encoded by WP_075022219.1 or WP_075022320.1 or WP_075022593.1 or WP_081842694.1 or WP_083597581.1.
- 5-amino-1-(5-phospho-D-ribosyl)imidazole + H2O -> 4-Amino-2-methyl-5-phosphomethylpyrimidine + 2 Formate + 4 H+ in the cytosol. 4-amino-2-methyl-5-phosphomethylpyrimidine synthetase, encoded by WP_075021809.1.
- 4-Amino-2-methyl-5-phosphomethylpyrimidine + ATP -> 2-Methyl-4-amino-5-hydroxymethylpyrimidine diphosphate + ADP in the cytosol. Phosphomethylpyrimidine kinase (EC 2.7.4.7), encoded by thiD [WP_024935321_1].
- 2-Methyl-4-amino-5-hydroxymethylpyrimidine diphosphate + H2O -> 4-Amino-2-methyl-5-phosphomethylpyrimidine + H+ + Phosphate in the cytosol. 2-Methyl-4-amino-5-hydroxymethylpyrimidine diphosphatase, encoded by K8Z49_RS29390 [WP_021596895_1].
- 5-amino-1-(5-phospho-D-ribosyl)imidazole + H2O + NAD+ -> 4-Amino-2-methyl-5-phosphomethylpyrimidine + 2 Formate + 3 H+ + NADH in the cytosol. 4-amino-2-methyl-5-phosphomethylpyrimidine synthetase, encoded by WP_075021809.1.
- 5-Amino-6-(5'-phosphoribosylamino)uracil + H+ + NADPH -> 5-Amino-6-(5'-phosphoribitylamino)uracil + NADP+ in the cytosol. 5-amino-6-(5-phosphoribosylamino)uracil reductase (EC 1.1.1.193), encoded by WP_021593097.1.
- 5-Amino-6-(5'-phosphoribitylamino)uracil + H2O -> 4-(1-D-Ribitylamino)-5-aminouracil + Phosphate in the cytosol. Pyrimidine phosphatase (EC 3.1.3.-), no gene assigned.
- 4-(1-D-Ribitylamino)-5-aminouracil + 3,4-dihydroxy-2-butanone 4-phosphate -> 6,7-Dimethyl-8-(1-D-ribityl)lumazine + 2 H2O + Phosphate in the cytosol. Riboflavin synthase (EC 2.5.1.78), encoded by WP_075019852.1 and ribH [WP_075019853_1].
- 2 6,7-Dimethyl-8-(1-D-ribityl)lumazine -> 4-(1-D-Ribitylamino)-5-aminouracil + Riboflavin in the cytosol. Riboflavin synthase (EC 2.5.1.9), encoded by WP_075019852.1 and ribH [WP_075019853_1].
- ATP + Riboflavin -> ADP + FMN + H+ in the cytosol. Riboflavin kinase (EC 2.7.1.26), encoded by WP_024935905.1 or WP_033330648.1.
- ATP + FMN + H+ -> FAD + Diphosphate in the cytosol. FMN adenylyltransferase (EC 2.7.7.2), encoded by WP_033330648.1.
- FMN + H+ + NADH -> Reduced FMN + NAD+ in the cytosol. FMN reductase (EC 1.5.1.42), encoded by WP_021597165.1 or K8Z49_RS04080 [WP_024935279_1] or WP_075021459.1 or WP_075021584.1 or WP_075024941.1.
- FMN + H+ + NADPH -> Reduced FMN + NADP+ in the cytosol. FMN reductase (EC 1.5.1.39), encoded by WP_021597165.1 or K8Z49_RS04080 [WP_024935279_1] or WP_075021584.1 or WP_075023294.1 or WP_075024941.1.
- L-Aspartate + H+ -> Beta-Alanine + CO2 in the cytosol. Aspartate 1-decarboxylase (EC 4.1.1.15), encoded by WP_021591733.1 or WP_075019919.1.
- Beta-Alanine + ATP + (R)-Pantoate -> AMP + H+ + (R)-Pantothenate + Diphosphate in the cytosol. Pantothenate synthase (EC 6.3.2.1), encoded by WP_075019960.1 or WP_075021066.1.
- ATP + (R)-Pantothenate -> D-4'-Phosphopantothenate + ADP + H+ in the cytosol. Pantothenate kinase (EC 2.7.1.33), encoded by K8Z49_RS33405 [WP_021591730_1] or coaA [WP_021594503_1].
- D-4'-Phosphopantothenate + CTP + L-Cysteine -> N-((R)-4-Phosphopantothenoyl)-L-cysteine + CMP + H+ + Diphosphate in the cytosol. Phosphopantothenate-cysteine ligase (EC 6.3.2.5), encoded by WP_021597644.1 or WP_075024338.1.
- N-((R)-4-Phosphopantothenoyl)-L-cysteine + H+ -> CO2 + Pantetheine 4'-phosphate in the cytosol. Phosphopantothenoylcysteine decarboxylase (EC 4.1.1.36), encoded by WP_021597644.1 or WP_075024338.1.
- ATP + H+ + Pantetheine 4'-phosphate -> Dephospho-CoA + Diphosphate in the cytosol. Pantetheine-phosphate adenylyltransferase (EC 2.7.7.3), encoded by coaD [WP_021598754_1].
- ATP + Dephospho-CoA -> ADP + CoA + H+ in the cytosol. Dephospho-CoA kinase (EC 2.7.1.24), encoded by WP_075019930.1.
- L-Aspartate + Ubiquinone-8 -> H+ + Iminoaspartate + Ubiquinol-8 in the cytosol. L-aspartate oxidase, encoded by WP_083597613.1.
- L-Aspartate + Fumarate -> H+ + Iminoaspartate + Succinate in the cytosol. L-aspartate oxidase (EC 1.5.99), encoded by WP_083597613.1.
- L-Aspartate + O2 -> H+ + Hydrogen peroxide + Iminoaspartate in the cytosol. L-aspartate oxidase (EC 1.4.3.16), encoded by WP_083597613.1.
- L-Cysteine + Dethiobiotin -> L-Alanine + Biotin + 2 H+ in the cytosol. Biotin synthase (ala-L producing), encoded by WP_075022150.1.
- Dethiobiotin + 2 Sulfur <-> Biotin + Hydrogen sulfide in the cytosol. Biotin synthase (EC 2.8.1.6), encoded by WP_075022150.1 or WP_075024738.1.
- ATP + Cobinamide + H+ <-> Adenosyl cobinamide + Inorganic triphosphate in the cytosol. Cobinamide adenyltransferase (EC 2.5.1.17), encoded by WP_021597718.1.
- ATP + Cob(I)alamin + H+ <-> Adenosylcobalamin + Inorganic triphosphate in the cytosol. Cob(I)alamin adenosyltransferase (EC 2.5.1.17), encoded by WP_021597718.1.
- ATP + Cobinamide + H2O -> Adenosyl cobinamide + Phosphate + Diphosphate in the cytosol. Cobinamide adenyltransferase, no gene assigned.
- ATP + Cob(I)alamin + H2O -> Adenosylcobalamin + Phosphate + Diphosphate in the cytosol. Cob(I)alamin adenosyltransferase (EC 2.5.1.17), no gene assigned.
- D-Ribulose 5-phosphate -> 3,4-dihydroxy-2-butanone 4-phosphate + Formate + H+ in the cytosol. 3,4-Dihydroxy-2-butanone-4-phosphate synthase (EC 4.1.99.12), encoded by K8Z49_RS13190 [WP_021597783_1].
- D-Erythrose 4-phosphate + H2O + NAD+ <-> 4-Phospho-D-erythronate + 2 H+ + NADH in the cytosol. Erythrose 4-phosphate dehydrogenase (EC 1.2.1.72), no gene assigned.
- 4-Phospho-D-erythronate + NAD+ <-> H+ + NADH + 2-Oxo-3-hydroxy-4-phosphobutanoate in the cytosol. Erythronate 4-phosphate (4per) dehydrogenase (EC 1.1.1.290), encoded by WP_075023566.1.
- FAD + H+ + NADH -> FADH2 + NAD+ in the cytosol. FAD reductase (EC 1.5.1.45), encoded by K8Z49_RS04080 [WP_024935279_1].
- FADH2 + 2 Fe3+ -> FAD + 2 Fe2+ + 2 H+ in the cytosol. Fe(III) reduction, encoded by K8Z49_RS04080 [WP_024935279_1].
- ATP + GDP -> AMP + H+ + Guanosine 3',5'-bis(diphosphate) in the cytosol. GDP diphosphokinase (EC 2.7.6.5), encoded by WP_052357261.1.
- H2O + Guanosine 3',5'-bis(diphosphate) -> GDP + Diphosphate in the cytosol. Guanosine-3',5'-bis(diphosphate) 3'-diphosphatase (EC 3.1.7.2), encoded by WP_052357261.1 or K8Z49_RS19675 [WP_075020851_1].
- Reduced glutathione + H2O -> Cys-Gly + L-Glutamate in the periplasm. Glutathione hydralase (periplasmic) (EC 3.4.19, 3.4.19.13), encoded by WP_075020127.1.
- GTP + H2O -> 2-Amino-4-hydroxy-6-(erythro-1,2,3-trihydroxypropyl)dihydropteridine triphosphate + Formate + H+ in the cytosol. GTP cyclohydrolase I (EC 3.5.4.16), encoded by folE [WP_052357817_1].
- 2-Amino-4-hydroxy-6-(erythro-1,2,3-trihydroxypropyl)dihydropteridine triphosphate + H2O -> Dihydroneopterin monophosphate + H+ + Diphosphate in the cytosol. Dihydroneopterin triphosphate pyrophosphatase (EC 3.6.1.67), encoded by K8Z49_RS11475 [WP_021592607_1] or WP_075019958.1 or K8Z49_RS19265 [WP_075020880_1] or WP_075022795.1.
- Dihydroneopterin monophosphate + H2O -> Dihydroneopterin + Phosphate in the cytosol. Dihydroneopterin monophosphate dephosphorylase (EC 3.6.1.-), encoded by WP_024934451.1 or WP_075022795.1.
- Dihydroneopterin <-> 6-hydroxymethyl dihydropterin + Glycolaldehyde in the cytosol. Dihydroneopterin aldolase reversible (EC 4.1.2.25), encoded by folB [WP_021592897_1].
- 6-hydroxymethyl dihydropterin + ATP -> 6-hydroxymethyl-dihydropterin pyrophosphate + AMP + H+ in the cytosol. 6-hydroxymethyl-dihydropterin pyrophosphokinase (EC 2.7.6.3), encoded by folK [WP_021592898_1].
- ATP + GTP -> AMP + Guanosine 3'-diphosphate 5'-triphosphate + H+ in the cytosol. GTP diphosphokinase (EC 2.7.6.5), encoded by WP_021593384.1 or WP_052357261.1.
- Guanosine 3'-diphosphate 5'-triphosphate + H2O -> GTP + Diphosphate in the cytosol. Guanosine 3'-diphosphate 5'-triphosphate 3'-diphosphatase (EC 3.1.7.2), encoded by WP_052357261.1 or K8Z49_RS19675 [WP_075020851_1].
- 4-Amino-5-hydroxymethyl-2-methylpyrimidine + ATP -> 4-Amino-2-methyl-5-phosphomethylpyrimidine + ADP + H+ in the cytosol. Hydroxymethylpyrimidine kinase (ATP) (EC 2.7.1.49), encoded by thiD [WP_024935321_1].
- Chorismate <-> Isochorismate in the cytosol. Isochorismate synthase (EC 5.4.4.2), encoded by WP_083598581.1.
- H2O + Isochorismate -> 2,3-Dihydro-2,3-dihydroxybenzoate + Pyruvate in the cytosol. Isochorismatase (EC 3.3.2.1), no gene assigned.
- 2,3-Dihydro-2,3-dihydroxybenzoate + NAD+ <-> 2,3-Dihydroxybenzoate + H+ + NADH in the cytosol. 2,3-dihydro-2,3-dihydroxybenzoate dehydrogenase (EC 1.3.1.28), encoded by WP_021591780.1 or K8Z49_RS28245 [WP_021599517_1] or K8Z49_RS21745 [WP_075020653_1] or WP_075021330.1 or WP_075023297.1 or WP_075024151.1.
- 2,3-Dihydroxybenzoate + ATP + H+ -> (2,3-Dihydroxybenzoyl)adenylate + Diphosphate in the cytosol. 2,3-dihydroxybenzoate adenylate synthase (EC 2.7.7.58), encoded by WP_075021505.1 or WP_075021692.1.
- 3 (2,3-Dihydroxybenzoyl)adenylate + 3 L-seryl-AMP -> 6 AMP + Enterochelin + 9 H+ in the cytosol. Enterochelin synthase, encoded by K8Z49_RS44850 [WP_021598692_1].
- 2,3-Dihydroxybenzoate + ATP -> (2,3-Dihydroxybenzoyl)adenylate + Diphosphate in the cytosol. 2,3-dihydroxybenzoate adenylate synthase (EC 2.7.7.58), encoded by WP_075021505.1.
- 3-Methyl-2-oxobutanoate + H2O + 5,10-Methylenetetrahydrofolate -> 2-Dehydropantoate + 5,6,7,8-Tetrahydrofolate in the cytosol. 3-methyl-2-oxobutanoate hydroxymethyltransferase (EC 2.1.2.11), encoded by WP_075019795.1.
- 2-Dehydropantoate + H+ + NADPH -> NADP+ + (R)-Pantoate in the cytosol. 2-dehydropantoate 2-reductase (EC 1.1.1.169), encoded by WP_075024603.1.
- H2O + NAD+ -> AMP + 2 H+ + NMN in the cytosol. NAD diphosphatase (EC 3.6.1.9), encoded by WP_021595465.1 or WP_021595741.1.
- ATP + H+ + NMN -> NAD+ + Diphosphate in the cytosol. Nicotinamide-nucleotide adenylyltransferase (EC 2.7.7.18), encoded by WP_075020253.1.
- ATP + NAD+ -> ADP + H+ + NADP+ in the cytosol. NAD kinase (EC 2.7.1.23), encoded by WP_024935085.1.
- H2O + NAD+ -> ADPribose + H+ + Nicotinamide in the cytosol. NAD nucleosidase (EC 3.5.1.-), no gene assigned.
- H2O + Nicotinamide -> Nicotinate + Ammonium in the cytosol. Nicotinamidase (EC 3.5.1.19), encoded by WP_075022372.1 or K8Z49_RS17575 [WP_075023091_1] or WP_075023338.1 or K8Z49_RS16765 [WP_075024813_1].
- ATP + Deamino-NAD+ + Ammonium -> AMP + H+ + NAD+ + Diphosphate in the cytosol. NAD synthase (nh3) (EC 6.3.1.5), encoded by WP_075019797.1.
- ATP + N Ribosylnicotinamide C11H15N2O5 -> ADP + H+ + NMN in the cytosol. Ribosylnicotinamide kinase (EC 2.7.1.22), encoded by WP_075020253.1 or WP_075023562.1.
- ATP + H+ + L-Serine <-> Diphosphate + L-seryl-AMP in the cytosol. (L-seryl)adenylate synthase, encoded by WP_075023189.1.